Galactose metabolism in Beutenbergia cavernae DSM 12333

Class: Carbohydrate metabolism. Proteins placed by automatic annotation (unreviewed entries).

Member: UDP-glucose--hexose-1-phosphate uridylyltransferase (EC 2.7.7.12). Genes: Bcav_2959 (C5BZ89)
  alpha-D-galactose 1-phosphate + UDP-alpha-D-glucose = alpha-D-glucose 1-phosphate + UDP-alpha-D-galactose [RHEA:13989]
Member: UDP-glucose 4-epimerase (EC 5.1.3.2). Genes: Bcav_1198 (C5C154), Bcav_3495 (C5C2B2)
  UDP-alpha-D-glucose = UDP-alpha-D-galactose [RHEA:22168]
